CMP-3-deoxy-D-manno-octulosonate biosynthesis in Prevotella histicola F0411

Class: Nucleotide-sugar biosynthesis. Proteins placed by automatic annotation (unreviewed entries).

Sub-pathway: CMP-3-deoxy-D-manno-octulosonate from 3-deoxy-D-manno-octulosonate and CTP
Step 1 of 1: 3-deoxy-manno-octulosonate cytidylyltransferase (EC 2.7.7.38). Genes: kdsB (HMPREF9138_00613, G6AET6)
  3-deoxy-alpha-D-manno-oct-2-ulosonate + CTP = CMP-3-deoxy-beta-D-manno-octulosonate + diphosphate [RHEA:23448]
